Lysine biosynthesis in Jutongia hominis
Subsystem of 2763664.3 (emmamglass/ProbioticsAndWomensHealth), a genome-scale metabolic model of Jutongia hominis. It holds 14 reactions and 14 genes.
The model file names no subsystems; reactions are grouped by the subsystem or pathway that their identifiers have in BiGG, VMH, KEGG or MetaCyc, so a group may be only a fragment of its pathway.
Identifiers like eel:EUBELI_00596 are KEGG genes, often of other species, which seem to stand in for this genome's matching genes.

- N-Succinyl-L-2,6-diaminopimelate + 2-Oxoglutarate <=> N-Succinyl-L-2-amino-6-oxopimelate + L-Glutamate in the cytosol. N-Succinyl-L-2,6-Diaminoheptanedioate:2-Oxoglutarate Amino-Transferase (EC 2.6.1.17), encoded by eel:EUBELI_00596.
- N-acetyl-LL-2,6-diaminopimelate + 2-Oxoglutarate <=> L-2-Acetamido-6-oxopimelate + L-Glutamate in the cytosol. Acetyl-L,L-diaminopimelate aminotransferase (EC 2.6.1.-), encoded by stea:C0679_14595.
- H2O + Acetyl-CoA + tetrahydrodipicolinate <=> L-2-Acetamido-6-oxopimelate + CoA in the cytosol. Acetyl-CoA:L-2,3,4,5-tetrahydrodipicolinate N2-acetyltransferase (EC 2.3.1.89), no gene assigned.
- H2O + Succinyl-CoA + tetrahydrodipicolinate <=> N-Succinyl-L-2-amino-6-oxopimelate + CoA in the cytosol. Succinyl-Coa:2,3,4,5-Tetrahydropyridine-2,6-Dicarboxylate N-Succinyltransferase (EC 2.3.1.117), no gene assigned.
- N-acetyl-LL-2,6-diaminopimelate + H2O <=> LL-2,6-Diaminopimelate + Acetate in the cytosol. N6-Acetyl-LL-2,6-diaminoheptanedioate amidohydrolase (EC 3.5.1.47), no gene assigned.
- LL-2,6-Diaminopimelate + 2-Oxoglutarate => H2O + L-Glutamate + H+ + tetrahydrodipicolinate in the cytosol. Ll-Dap Aminotransferase (EC 2.6.1.83), encoded by eel:EUBELI_00672.
- tetrahydrodipicolinate + NAD <=> Dihydrodipicolinate + NADH + H+ in the cytosol. (S)-2,3,4,5-tetrahydropyridine-2,6-dicarboxylate:NAD(P)+ oxidoreductase (EC 1.3.1.26), encoded by coo:CCU_02860.
- NADP + tetrahydrodipicolinate <=> NADPH + H+ + Dihydrodipicolinate in the cytosol. (S)-2,3,4,5-tetrahydropyridine-2,6-dicarboxylate:NAD(P)+ oxidoreductase (EC 1.3.1.26), encoded by coo:CCU_02860.
- LL-2,6-Diaminopimelate <=> meso-2,6-Diaminopimelate in the cytosol. DAPE (EC 5.1.1.7), encoded by bprl:CL2_30460.
- meso-2,6-Diaminopimelate + H2O + NADP <=> L-2-Amino-6-oxopimelate + NADPH + NH3 + H+ in the cytosol. meso-2,6-diaminoheptanedioate:NADP+ oxidoreductase (deaminating) (EC 1.4.1.16), encoded by rto:RTO_26020.
- H+ + meso-2,6-Diaminopimelate => L-Lysine + CO2 in the cytosol. DAP-decarboxylase (EC 4.1.1.20), encoded by bprs:CK3_01760 or caer:CSV91_01285.
- ATP + meso-2,6-Diaminopimelate + UDP-N-acetylmuramoyl-L-alanyl-D-glutamate => UDP-N-acetylmuramoyl-L-alanyl-D-gamma-glutamyl-meso-2-6-diaminopimelate + ADP + Phosphate + H+ in the cytosol. Udp-N-Acetylmuramoyl-L-Alanyl-D-Glutamate:(L)-Meso-2,6-Diaminoheptanedioate Gamma-Ligase (Adp-Forming) (EC 6.3.2.13), encoded by bfi:CIY_28880.
- Ala-Ala + UDP-N-acetylmuramoyl-L-alanyl-D-gamma-glutamyl-meso-2-6-diaminopimelate + ATP <=> UDP-N-acetylmuramoyl-L-alanyl-D-glutamyl-6-carboxy-L-lysyl-D-alanyl- D-alanine + ADP + Phosphate + H+ in the cytosol. UDP-N-acetylmuramoyl-L-alanyl-D-glutamyl-meso-2,6-diaminopimeloyl-D-alanyl-D-alanine synthetase (EC 6.3.2.10, 6.3.2.15), encoded by slac:SKTS_14590 or rgn:RGna_09970 or dsf:UWK_01734 or hmo:HM1_1592 or halk:CUU95_12670.
- N-Succinyl-L-2,6-diaminopimelate + H2O <=> Succinate + LL-2,6-Diaminopimelate in the cytosol. N-Succinyl-LL-2,6-diaminoheptanedioate amidohydrolase (EC 3.5.1.18), no gene assigned.